Organism: Daucus carota
Source: MapMan bin assignment (PLAZA 5.0)

Genes assigned to this bin (1):
- DCAR_008489

MapMan bin: Protein modification > methylation > type-II arginine N-methyltransferase (PRMT7)
Identifier: 18.10.3
Parent bin: Protein modification > methylation
